One subsystem of EMBL GEMs Sinosporangium album CPCC 201354, a genome-scale metabolic model of Sinosporangium album CPCC 201354: 14 reactions and 13 genes.
The model file names no subsystems; reactions are grouped by the subsystem or pathway that their identifiers have in BiGG, VMH, KEGG or MetaCyc, so a group may be only a fragment of its pathway.

1. Glycolaldehyde dehydrogenase, EC 1.2.1.21
   Glycolaldehyde + H2O + Nicotinamide adenine dinucleotide -> Glycolate + 2 H+ + Nicotinamide adenine dinucleotide - reduced  (cytosol)
   Genes: WP_093169143.1 or WP_093170788.1

2. 2-amino-4-hydroxy-6-hydroxymethyldihydropteridine diphosphokinase
   ATP + 2 Amino 4 hydroxy 6 hydroxymethyl 7 8 dihydropteridine -> AMP + H+ + 2 Amino 4 hydroxy 6 hydroxymethyl 7 8 dihydropteridine diphosphate  (cytosol)
   Genes: WP_093172761.1

3. Dihydropteroate synthase, EC 2.5.1.15
   4-Aminobenzoate + 2 Amino 4 hydroxy 6 hydroxymethyl 7 8 dihydropteridine diphosphate -> Dihydropteroate + Diphosphate  (cytosol)
   Genes: WP_093171905.1 or WP_093172765.1

4. Aminomethyltransferase, EC 2.1.2.10
   5-Formyltetrahydrofolate + H+ -> H2O + 5,10-Methenyltetrahydrofolate  (cytosol)
   Genes: WP_093167780.1 or WP_093169685.1 or WP_093170960.1

5. Methenyltetrahydrofolate cyclohydrolase, EC 3.5.4.9
   H2O + 5,10-Methenyltetrahydrofolate <-> 10-Formyltetrahydrofolate + H+  (cytosol)
   Genes: WP_093171683.1

6. Formyltetrahydrofolate deformylase, EC 3.5.1.10
   10-Formyltetrahydrofolate + H2O -> Formate + H+ + 5,6,7,8-Tetrahydrofolate  (cytosol)
   Genes: WP_093168342.1

7. Glycine Cleavage System, EC 2.1.2.10
   Glycine + Nicotinamide adenine dinucleotide + 5,6,7,8-Tetrahydrofolate -> CO2 + 5,10-Methylenetetrahydrofolate + Nicotinamide adenine dinucleotide - reduced + Ammonium  (cytosol)
   Genes: WP_093169565.1

8. Methylenetetrahydrofolate dehydrogenase (NADP), EC 1.5.1.5
   5,10-Methylenetetrahydrofolate + Nicotinamide adenine dinucleotide phosphate <-> 5,10-Methenyltetrahydrofolate + Nicotinamide adenine dinucleotide phosphate - reduced  (cytosol)
   Genes: WP_093171683.1

9. Tetrahydrofolate aminomethyltransferase, EC 2.1.2.10
   H2O + 5,10-Methenyltetrahydrofolate -> 5-Formyltetrahydrofolate + H+  (cytosol)
   Genes: WP_093171412.1

10. 5 formethyltetrahydrofolate cyclo ligase, EC 6.3.3.2
   5-Formyltetrahydrofolate + ATP -> ADP + 5,10-Methenyltetrahydrofolate + Phosphate  (cytosol)
   Genes: WP_093170960.1

11. Methylenetetrahydrofolate dehydrogenase  NAD, EC 1.5.1.15
   5,10-Methylenetetrahydrofolate + Nicotinamide adenine dinucleotide -> 5,10-Methenyltetrahydrofolate + Nicotinamide adenine dinucleotide - reduced  (cytosol)
   Genes: WP_093171683.1

12. 5,10-methylenetetrahydrofolate reductase (NADH), EC 1.5.1.20
   2 H+ + 5,10-Methylenetetrahydrofolate + Nicotinamide adenine dinucleotide - reduced -> 5-Methyltetrahydrofolate + Nicotinamide adenine dinucleotide  (cytosol)
   Genes: WP_093170270.1

13. 5,10-methylenetetrahydrofolate reductase (NADH), EC 1.5.1.20
   H+ + 5,10-Methylenetetrahydrofolate + Nicotinamide adenine dinucleotide - reduced -> 5-Methyltetrahydrofolate + Nicotinamide adenine dinucleotide  (cytosol)
   Genes: WP_093170270.1

14. 5 10 methylenetetrahydrofolatereductase  NADPH, EC 1.5.1.20
   2 H+ + 5,10-Methylenetetrahydrofolate + Nicotinamide adenine dinucleotide phosphate - reduced -> 5-Methyltetrahydrofolate + Nicotinamide adenine dinucleotide phosphate  (cytosol)
   Genes: WP_093170270.1

Subsystem: Folate Metabolism